RNA degradation - Leisingera aquaemixtae
KEGG pathway laqu03018
Organism: Leisingera aquaemixtae (Prokaryotes > Bacteria > Alphaproteobacteria > Leisingera)
The steps and any description are KEGG's general ones. This genome's genes are matched to them by orthology.
Class: Genetic Information Processing > Folding, sorting and degradation

The correct processing, quality control and turnover of cellular RNA molecules are critical to many aspects in the expression of genetic information. In eukaryotes, two major pathways of mRNA decay exist and both pathways are initiated by poly(A) shortening of the mRNA. In the 5' to 3' pathway, this is followed by decapping which then permits the 5' to 3' exonucleolytic degradation of transcripts. In the 3' to 5' pathway, the exosome, a large multisubunit complex, plays a key role. The exosome exists in archaeal cells, too. In bacteria, endoribonuclease E, a key enzyme involved in RNA decay and processing, organizes a protein complex called degradosome. RNase E or R interacts with the phosphate-dependent exoribonuclease polynucleotide phosphorylase, DEAD-box helicases, and additional factors in the RNA-degrading complex.

Genes
- R2C4_15120: RNA pyrophosphohydrolase [K08311; EC 3.6.1.-]
- R2C4_07530: ribonuclease E/G [K08300; EC 3.1.26.12]
- R2C4_07235: phosphopyruvate hydratase [K01689; EC 4.2.1.11]
- pnp (R2C4_17175): polyribonucleotide nucleotidyltransferase [K00962; EC 2.7.7.8]
- R2C4_07220: DEAD/DEAH box helicase [K11927; EC 5.6.2.7]
- rnr (R2C4_17445): ribonuclease R [K12573; EC 3.1.13.1]
- R2C4_16620: DEAD/DEAH box helicase [K05592; EC 5.6.2.7]
- recQ (R2C4_19290): DNA helicase RecQ [K03654; EC 5.6.2.4]
- rho (R2C4_18115): transcription termination factor Rho [K03628]
- R2C4_06330: ribonuclease J [K12574; EC 3.1.-.-]
- dnaK (R2C4_17815): molecular chaperone DnaK [K04043]
- groL (R2C4_12550): chaperonin GroEL [K04077; EC 5.6.1.7]
- hfq (R2C4_08145): RNA chaperone Hfq [K03666]
- ppk2 (R2C4_11080): polyphosphate kinase 2 [K22468; EC 2.7.4.34]
- ppk2 (R2C4_07965): polyphosphate kinase 2 [K22468; EC 2.7.4.34]
- ppk2 (R2C4_14405): polyphosphate kinase 2 [K22468; EC 2.7.4.34]
- R2C4_17970: CCA tRNA nucleotidyltransferase [K00970; EC 2.7.7.19]
